Phosphatidylethanolamine biosynthesis in Prevotella veroralis F0319

Class: Phospholipid metabolism. Proteins placed by automatic annotation (unreviewed entries).

Sub-pathway: phosphatidylethanolamine from CDP-diacylglycerol
Step 2 of 2: phosphatidylserine decarboxylase (EC 4.1.1.65). Genes: psd (HMPREF0973_02099, C9MR64)
  a 1,2-diacyl-sn-glycero-3-phospho-L-serine + H(+) = a 1,2-diacyl-sn-glycero-3-phosphoethanolamine + CO2 [RHEA:20828]
